Organism: Oropetium thomaeum
Source: MapMan bin assignment (PLAZA 5.0)

Genes assigned to this bin (1):
- Ot_Chr6_g08795

MapMan bin: RNA biosynthesis > RNA polymerase II-dependent transcription > transcription co-activation > MEDIATOR complex > head module > component MED30
Identifier: 15.3.4.4.1.10
Parent bin: RNA biosynthesis > RNA polymerase II-dependent transcription > transcription co-activation > MEDIATOR complex > head module
